Protein lipoylation via endogenous pathway in Ascaris lumbricoides

Class: Protein modification. Proteins placed by automatic annotation (unreviewed entries).

Sub-pathway: protein N(6)-(lipoyl)lysine from octanoyl-[acyl-carrier-protein]
Step 1 of 2: lipoyl(octanoyl) transferase (EC 2.3.1.181). Genes: A0A0M3HZD3
  octanoyl-[ACP] + L-lysyl-[protein] = N(6)-octanoyl-L-lysyl-[protein] + holo-[ACP] + H(+) [RHEA:17665]
Step 2 of 2: lipoyl synthase (EC 2.8.1.8). Genes: A0A0M3IEY5
  [[Fe-S] cluster scaffold protein carrying a second [4Fe-4S](2+) cluster] + N(6)-octanoyl-L-lysyl-[protein] + 2 oxidized [2Fe-2S]-[ferredoxin] + 2 S-adenosyl-L-methionine + 4 H(+) = [[Fe-S] cluster scaffold protein] + N(6)-[(R)-dihydrolipoyl]-L-lysyl-[protein] + 4 Fe(3+) + 2 hydrogen sulfide + 2 5'-deoxyadenosine + 2 L-methionine + 2 reduced [2Fe-2S]-[ferredoxin] [RHEA:16585]
